(R)-pantothenate biosynthesis in Pimelobacter simplex

Class: Cofactor biosynthesis. Proteins placed by automatic annotation (unreviewed entries).

Sub-pathway: (R)-pantoate from 3-methyl-2-oxobutanoate
Step 1 of 2: 3-methyl-2-oxobutanoate hydroxymethyltransferase (EC 2.1.2.11). Genes: panB (KR76_16475, A0A0A1DKT5)
  (6R)-5,10-methylene-5,6,7,8-tetrahydrofolate + 3-methyl-2-oxobutanoate + H2O = 2-dehydropantoate + (6S)-5,6,7,8-tetrahydrofolate [RHEA:11824]
Step 2 of 2: 2-dehydropantoate 2-reductase (EC 1.1.1.169). Genes: KR76_25425 (A0A0A1DPI4)
  (R)-pantoate + NADP(+) = 2-dehydropantoate + NADPH + H(+) [RHEA:16233]

Sub-pathway: beta-alanine from L-aspartate
Step 1 of 1: aspartate 1-decarboxylase (EC 4.1.1.11). Genes: panD (KR76_03470, A0A0A1DHR3)
  L-aspartate + H(+) = beta-alanine + CO2 [RHEA:19497]

Sub-pathway: (R)-pantothenate from (R)-pantoate and beta-alanine
Step 1 of 1: pantoate--beta-alanine ligase (AMP-forming) (EC 6.3.2.1). Genes: panC (KR76_03465, A0A0A1DQQ2)
  (R)-pantoate + beta-alanine + ATP = (R)-pantothenate + AMP + diphosphate + H(+) [RHEA:10912]
